Klebsiella pneumoniae JUNP 254
==============================

Carbohydrate-active enzymes of this genome, by CAZy family (locus or protein name [GenBank protein]).
Taxonomy ID: 573
Lineage: cellular organisms; Bacteria; Pseudomonadati; Pseudomonadota; Gammaproteobacteria; Enterobacterales; Enterobacteriaceae; Klebsiella; complex; Klebsiella pneumoniae
Glycoside Hydrolases (GH) in 64 proteins; GlycosylTransferases (GT) in 43 proteins; Polysaccharide Lyases (PL) in 1 proteins; Carbohydrate Esterases (CE) in 5 proteins; Carbohydrate-Binding Modules (CBM) in 13 proteins

GH1 (8): JUNP254_3486 (fragment) [BBO97668.1]; JUNP254_2326 [BBO96508.1]; JUNP254_0892 [BBO95074.1]; JUNP254_1087 [BBO95269.1]; JUNP254_1339 (CelA) [BBO95521.1]; JUNP254_1070 [BBO95252.1]; JUNP254_0811 [BBO94993.1]; JUNP254_1629 [BBO95811.1]
GH2 (1): JUNP254_2708 (LacZ) [BBO96890.1]
GH3 (2): JUNP254_3231 (NagZ) [BBO97413.1]; JUNP254_1636 [BBO95818.1]
GH4 (7): JUNP254_3098 [BBO97280.1]; JUNP254_4714 [BBO98896.1]; JUNP254_4574 [BBO98756.1]; JUNP254_2624 [BBO96806.1]; JUNP254_2949 [BBO97131.1]; JUNP254_0097 [BBO94279.1]; JUNP254_0021 [BBO94203.1]
GH5+CBM35 (1): JUNP254_1069 [BBO95251.1]
GH8 (2): JUNP254_0226 [BBO94408.1]; JUNP254_0234 [BBO94416.1]
GH13 (4): JUNP254_4572 [BBO98754.1]; JUNP254_2474 [BBO96656.1]; JUNP254_1867 [BBO96049.1]; JUNP254_0180 (MalS) [BBO94362.1]
GH18 (1): JUNP254_3133 [BBO97315.1]
GH23 (5): JUNP254_4778 [BBO98960.1]; JUNP254_4360 [BBO98542.1]; JUNP254_0743 (MltC) [BBO94925.1]; JUNP254_1981 (EmtA) [BBO96163.1]; JUNP254_1281 (MltF) [BBO95463.1]
GH23+CBM50+CBM50 (1): JUNP254_4127 (MltD) [BBO98309.1]
GH31 (2): JUNP254_3481 [BBO97663.1]; JUNP254_0095 [BBO94277.1]
GH32 (2): JUNP254_3819 [BBO98001.1]; JUNP254_0880 [BBO95062.1]
GH36 (1): JUNP254_5004 [BBO99186.1]
GH37 (2): JUNP254_1983 (TreA) [BBO96165.1]; JUNP254_0246 (TreF) [BBO94428.1]
GH42 (1): JUNP254_3904 [BBO98086.1]
GH43 (1): JUNP254_4235 [BBO98417.1]
GH43+CBM91 (2): JUNP254_4498 [BBO98680.1]; JUNP254_0725 [BBO94907.1]
GH53 (1): JUNP254_3905 [BBO98087.1]
GH77 (1): JUNP254_0331 (MalQ) [BBO94513.1]
GH78 (1): JUNP254_2400 (Ram2) [BBO96582.1]
GH102 (1): JUNP254_0961 (MltA) [BBO95143.1]
GH103 (1): JUNP254_1103 [BBO95285.1]
GH104 (1): JUNP254_0648 (R) [BBO94830.1]
GH105 (1): JUNP254_1895 [BBO96077.1]
GH108 (2): JUNP254_3003 [BBO97185.1]; JUNP254_1251 [BBO95433.1]
GH186 (2): JUNP254_3272 (MdoG) [BBO97454.1]; JUNP254_2343 (MdoD) [BBO96525.1]
GHnc (5): pJUNP254_060 (YubQ) [BBO54523.1]; JUNP254_2960 [BBO97142.1]; JUNP254_0181 [BBO94363.1]; JUNP254_1793 [BBO95975.1]; JUNP254_3240 [BBO97422.1]
GT2 (11): JUNP254_4703 (PgaC) [BBO98885.1]; JUNP254_3271 (MdoH) [BBO97453.1]; JUNP254_1716 [BBO95898.1]; JUNP254_0153 [BBO94335.1]; JUNP254_0232 (BcsA) [BBO94414.1]; JUNP254_1714 [BBO95896.1]; JUNP254_0222 (WssB) [BBO94404.1]; JUNP254_0140 [BBO94322.1]; JUNP254_0269 (ArnC) [BBO94451.1]; JUNP254_1718 [BBO95900.1]; JUNP254_0138 [BBO94320.1]
GT4 (6): JUNP254_1700 [BBO95882.1]; JUNP254_0142 [BBO94324.1]; JUNP254_1702 [BBO95884.1]; JUNP254_0141 [BBO94323.1]; JUNP254_1703 [BBO95885.1]; JUNP254_1715 [BBO95897.1]
GT5 (1): JUNP254_0320 (GlgA) [BBO94502.1]
GT9 (5): JUNP254_3153 [BBO97335.1]; JUNP254_0148 [BBO94330.1]; JUNP254_0143 [BBO94325.1]; JUNP254_0145 [BBO94327.1]; JUNP254_0149 [BBO94331.1]
GT19 (1): JUNP254_4152 (LpxB) [BBO98334.1]
GT20 (1): JUNP254_1892 (OtsA) [BBO96074.1]
GT26 (1): JUNP254_4914 (WecG) [BBO99096.1]
GT28 (1): JUNP254_4257 (MurG) [BBO98439.1]
GT30 (1): JUNP254_0139 [BBO94321.1]
GT35 (2): JUNP254_0330 [BBO94512.1]; JUNP254_0321 [BBO94503.1]
GT51 (4): JUNP254_4184 (MrcB) [BBO98366.1]; JUNP254_0350 (MrcA) [BBO94532.1]; JUNP254_0496 (MtgA) [BBO94678.1]; JUNP254_1314 [BBO95496.1]
GT56 (1): JUNP254_4916 (WecF) [BBO99098.1]
GT73 (1): JUNP254_0147 [BBO94329.1]
GT83 (1): JUNP254_0272 (ArnT) [BBO94454.1]
GT111+GT8 (1): JUNP254_1712 [BBO95894.1]
GT119 (2): JUNP254_4258 (FtsW) [BBO98440.1]; JUNP254_3651 [BBO97833.1]
GT120 (1): JUNP254_4915 (WzyE) [BBO99097.1]
GT121 (1): JUNP254_0146 [BBO94328.1]
PL22 (1): JUNP254_0875 [BBO95057.1]
CE4 (1): JUNP254_2525 [BBO96707.1]
CE4+GH153 (1): JUNP254_4702 (PgaB) [BBO98884.1]
CE8 (1): JUNP254_3544 [BBO97726.1]
CE9 (1): JUNP254_3625 (NagA) [BBO97807.1]
CE11 (1): JUNP254_4251 (LpxC) [BBO98433.1]
CBM34+GH13 (1): JUNP254_3992 [BBO98174.1]
CBM41+CBM48+GH13 (1): JUNP254_4186 [BBO98368.1]
CBM48+GH13 (2): JUNP254_0318 (GlgX) [BBO94500.1]; JUNP254_0317 (GlgB) [BBO94499.1]
CBM50 (4): JUNP254_2577 [BBO96759.1]; JUNP254_1034 (NlpD) [BBO95216.1]; JUNP254_1914 [BBO96096.1]; JUNP254_0825 [BBO95007.1]